# Pyruvate metabolism - Halolamina sp. CBA1230
KEGG pathway haln00620
Organism: Halolamina sp. CBA1230 (Prokaryotes > Archaea > Methanobacteriota > Halolamina)
Projected from a reference pathway through KEGG orthologs, so not all of it need apply to this organism.
Class: Metabolism > Carbohydrate metabolism

## Pyruvate oxidation, pyruvate => acetyl-CoA (module M00307, complete in this genome)
1) Pyruvate + Thiamin diphosphate => 2-(alpha-Hydroxyethyl)thiamine diphosphate. Pyruvate + Thiamin diphosphate <=> 2-(alpha-Hydroxyethyl)thiamine diphosphate + CO2 (R00014, EC 1.2.4.1). Catalysed by pyruvate dehydrogenase E1 component subunit alpha: pdhA (B4589_009350); pyruvate dehydrogenase E1 component subunit beta: B4589_009345.
2) 2-(alpha-Hydroxyethyl)thiamine diphosphate + Enzyme N6-(lipoyl)lysine <=> [Dihydrolipoyllysine-residue acetyltransferase] S-acetyldihydrolipoyllysine + Thiamin diphosphate (R03270, EC 1.2.4.1). Catalysed by pyruvate dehydrogenase E1 component subunit alpha: pdhA; pyruvate dehydrogenase E1 component subunit beta: B4589_009345.
3) [Dihydrolipoyllysine-residue acetyltransferase] S-acetyldihydrolipoyllysine <=> Acetyl-CoA + Enzyme N6-(dihydrolipoyl)lysine. Acetyl-CoA + Enzyme N6-(dihydrolipoyl)lysine <=> CoA + [Dihydrolipoyllysine-residue acetyltransferase] S-acetyldihydrolipoyllysine (R02569, EC 2.3.1.12). Catalysed by pyruvate dehydrogenase E2 component (dihydrolipoyllysine-residue acetyltransferase): B4589_009340.
Alternative to steps 1-3: Pyruvate => Acetyl-CoA. Pyruvate + CoA + NAD+ <=> Acetyl-CoA + CO2 + NADH + H+ (R00209, EC 1.2.1.104). Catalysed by pyruvate dehydrogenase E1 component subunit alpha: pdhA; pyruvate dehydrogenase E1 component subunit beta: B4589_009345; dihydrolipoyl dehydrogenase: lpdA (B4589_009335); pyruvate dehydrogenase E2 component (dihydrolipoyllysine-residue acetyltransferase): B4589_009340. Alternatively: 2 Reduced ferredoxin + Acetyl-CoA + CO2 + 2 H+ <=> 2 Oxidized ferredoxin + Pyruvate + CoA (R01196, EC 1.2.7.1, 1.2.7.11). Catalysed by pyruvate ferredoxin oxidoreductase alpha subunit: B4589_001355; pyruvate ferredoxin oxidoreductase beta subunit: B4589_001360; 2-oxoglutarate/2-oxoacid ferredoxin oxidoreductase subunit alpha: B4589_000250; 2-oxoglutarate/2-oxoacid ferredoxin oxidoreductase subunit beta: B4589_000255.
4) Enzyme N6-(dihydrolipoyl)lysine <=> Enzyme N6-(lipoyl)lysine. Enzyme N6-(dihydrolipoyl)lysine + NAD+ <=> Enzyme N6-(lipoyl)lysine + NADH + H+ (R07618, EC 1.8.1.4). Catalysed by dihydrolipoyl dehydrogenase: lpdA.

## Further reactions
(S)-Malate <=> Pyruvate + CO2. (S)-Malate + NADP+ <=> Pyruvate + CO2 + NADPH + H+ (R00216, EC 1.1.1.40). Catalysed by malate dehydrogenase (oxaloacetate-decarboxylating)(NADP+): B4589_013990.
Oxaloacetate <=> (S)-Malate. (S)-Malate + NAD+ <=> Oxaloacetate + NADH + H+ (R00342, EC 1.1.1.37). Catalysed by malate dehydrogenase: B4589_007135.
Pyruvate <=> Phosphoenolpyruvate. ATP + Pyruvate + H2O <=> AMP + Phosphoenolpyruvate + Orthophosphate (R00199, EC 2.7.9.2). Catalysed by pyruvate, water dikinase: ppsA (B4589_013355).
Acetyl phosphate => Acetate. Acetyl phosphate + H2O <=> Acetate + Orthophosphate (R00317, EC 3.6.1.7). Catalysed by acylphosphatase: B4589_002600.
Acetate <=> Acetyl-CoA. ATP + Acetate + CoA <=> ADP + Acetyl-CoA + Orthophosphate (R00229, EC 6.2.1.13). Catalysed by acetate---CoA ligase (ADP-forming): B4589_015450, B4589_004055.
Acetate <=> Acetyl adenylate. ATP + Acetate <=> Diphosphate + Acetyl adenylate (R00316, EC 6.2.1.1). Catalysed by acetyl-CoA synthetase: B4589_015515, B4589_015925, acs (B4589_000290), B4589_002930, B4589_005765, acs (B4589_005775).
Acetyl adenylate <=> Acetyl-CoA. Acetyl adenylate + CoA <=> AMP + Acetyl-CoA (R00236, EC 6.2.1.1). Catalysed by acetyl-CoA synthetase: B4589_015515, B4589_015925, acs, B4589_002930, B4589_005765.
Acetyl-CoA => Acetoacetyl-CoA. 2 Acetyl-CoA <=> CoA + Acetoacetyl-CoA (R00238, EC 2.3.1.9). Catalysed by acetyl-CoA C-acetyltransferase: B4589_015230, B4589_001175, B4589_001855.
Acetyl-CoA => Malonyl-CoA. ATP + Acetyl-CoA + HCO3- <=> ADP + Orthophosphate + Malonyl-CoA (R00742, EC 6.4.1.2). Catalysed by acetyl-CoA/propionyl-CoA/long-chain acyl-CoA carboxylase, biotin carboxylase, biotin carboxyl carrier protein: B4589_006485.
Acetyl-CoA => alpha-Isopropylmalate. alpha-Isopropylmalate + CoA <=> Acetyl-CoA + 3-Methyl-2-oxobutanoic acid + H2O (R01213, EC 2.3.3.13). Catalysed by 2-isopropylmalate synthase: B4589_002165.
Oxaloacetate <=> Phosphoenolpyruvate. ATP + Oxaloacetate <=> ADP + Phosphoenolpyruvate + CO2 (R00341, EC 4.1.1.49). Catalysed by phosphoenolpyruvate carboxykinase (ATP): B4589_008915.
(S)-Malate <=> Fumarate. (S)-Malate <=> Fumarate + H2O (R01082, EC 4.2.1.2). Catalysed by fumarate hydratase, class II: B4589_014710.
Acetaldehyde <=> Acetate. Acetaldehyde + NAD+ + H2O <=> Acetate + NADH + H+ (R00710, EC 1.2.1.3). Catalysed by aldehyde dehydrogenase (NAD+): B4589_000995, B4589_002370.
Ethanol <=> Acetaldehyde. Ethanol + NAD+ <=> Acetaldehyde + NADH + H+ (R00754, EC 1.1.1.1). Catalysed by alcohol dehydrogenase: B4589_010865.
(R)-S-Lactoylglutathione <=> Methylglyoxal. (R)-S-Lactoylglutathione <=> Glutathione + Methylglyoxal (R02530, EC 4.4.1.5). Catalysed by lactoylglutathione lyase: B4589_000340.

## Compounds on the reference map, across all species
Pyruvate; Acetyl-CoA; Acetate; Oxaloacetate; Succinate; Formate; Thiamin diphosphate; Phosphoenolpyruvate; Malonyl-CoA; Acetaldehyde; Fumarate; (S)-Malate; (S)-Lactate; Acetyl phosphate; (R)-Lactate; Acetoacetyl-CoA; (S)-Lactaldehyde; Ethanol; Methylglyoxal; (R)-Lactaldehyde; (R)-2-Hydroxybutane-1,2,4-tricarboxylate; (R)-2-Ethylmalate; alpha-Isopropylmalate; Acetylenedicarboxylate; (R)-S-Lactoylglutathione; 2-Hydroxyethylenedicarboxylate; 2-(alpha-Hydroxyethyl)thiamine diphosphate; Acetyl adenylate; 2-Propylmalate; Enzyme N6-(lipoyl)lysine; Enzyme N6-(dihydrolipoyl)lysine; [Dihydrolipoyllysine-residue acetyltransferase] S-acetyldihydrolipoyllysine

## Modules complete in this genome
Pyruvate oxidation, pyruvate => acetyl-CoA (M00307)

## Related pathways
Glycolysis / Gluconeogenesis; Citrate cycle (TCA cycle); Fatty acid biosynthesis; Alanine, aspartate and glutamate metabolism; Glycine, serine and threonine metabolism; Valine, leucine and isoleucine biosynthesis; Lysine biosynthesis; Glyoxylate and dicarboxylate metabolism; Propanoate metabolism; Butanoate metabolism; Nicotinate and nicotinamide metabolism
